Phosphatidylglycerol biosynthesis in [Bacillus] selenitireducens MLS10

Class: Phospholipid metabolism. Proteins placed by automatic annotation (unreviewed entries).

Sub-pathway: phosphatidylglycerol from CDP-diacylglycerol
Step 1 of 2: CDP-diacylglycerol--glycerol-3-phosphate 1-phosphatidyltransferase (EC 2.7.8.5). Genes: Bsel_1808 (D6XU29)
  a CDP-1,2-diacyl-sn-glycerol + sn-glycerol 3-phosphate = a 1,2-diacyl-sn-glycero-3-phospho-(1'-sn-glycero-3'-phosphate) + CMP + H(+) [RHEA:12593]
